Organism: Physcomitrium patens
Source: MapMan bin assignment (MapMan store resource 542)

Genes assigned to this bin (18):
pp3c4_7450v3.1 pp3c12_23650v3.1 pp3c9_12280v3.1 pp3c4_19780v3.1 pp3c18_19100v3.1 pp3c22_240v3.1 pp3c8_22580v3.1 pp3c21_7790v3.1 pp3c3_10450v3.1 pp3c26_10100v3.1 pp3c18_8540v3.1 pp3c20_12070v3.1 pp3c24_11910v3.1 pp3c3_16880v3.1 pp3c3_37330v3.1 pp3c12_9080v3.1 pp3c22_12740v3.1 pp3c2_21430v3.1

MapMan bin: Solute transport > carrier-mediated transport > APC superfamily > potassium cation transporter (HAK/KUP/KT)
Identifier: 24.2.3.11
Parent bin: Solute transport > carrier-mediated transport > APC superfamily
